One subsystem of AGORA2 Anaerostipes caccae ERR171259, a genome-scale metabolic model of Anaerostipes caccae ERR171259, version 2.01: 18 reactions and 44 genes.

reaction | equation | compartment | EC | gene rule | PMID
aldehyde dehydrogenase (aminoacetaldehyde, nad[c]) | Aminoacetaldehyde + H2O + NAD+ ⇌ Glycine + 2 H+ + NADH | cytosol | 1.2.1.3 | ERR171259.contigs.RAST.CDS.1989 | -
alcohol dehydrogenase (glycerol) | D-Glyceraldehyde + H+ + NADH ⇌ Glycerol + NAD+ | cytosol | 1.1.1.1 | ERR171259.contigs.RAST.CDS.1045 or ERR171259.contigs.RAST.CDS.3131 or ERR171259.contigs.RAST.CDS.1362 or ERR171259.contigs.RAST.CDS.1050 or ERR171259.contigs.RAST.CDS.1336 or ERR171259.contigs.RAST.CDS.1390 or ERR171259.contigs.RAST.CDS.523 or ERR171259.contigs.RAST.CDS.2155 or ERR171259.contigs.RAST.CDS.1915 | -
alcohol dehydrogenase (butanol) | butanol + NAD+ ⇌ Butanal + H+ + NADH | cytosol | 1.1.1.- | (ERR171259.contigs.RAST.CDS.1357 or ERR171259.contigs.RAST.CDS.1885 or ERR171259.contigs.RAST.CDS.2151 or ERR171259.contigs.RAST.CDS.2736 or ERR171259.contigs.RAST.CDS.2348 or ERR171259.contigs.RAST.CDS.1496 or ERR171259.contigs.RAST.CDS.1778 or ERR171259.contigs.RAST.CDS.1908) and unknown gene | -
Dihydroxyacetone phosphotransferase | glycerone + Phosphoenolpyruvate → Dihydroxyacetone phosphate + Pyruvate | cytosol | 2.7.1.121 | (ERR171259.contigs.RAST.CDS.1123 or ERR171259.contigs.RAST.CDS.603) or (ERR171259.contigs.RAST.CDS.604 or ERR171259.contigs.RAST.CDS.1122) | -
Methylglyoxal Synthase | Dihydroxyacetone phosphate → methylglyoxal + phosphate | cytosol | 4.2.3.3 | ERR171259.contigs.RAST.CDS.3252 or ERR171259.contigs.RAST.CDS.277 | -
Lactoylglutathione Lyase | Reduced glutathione + methylglyoxal → (R)-S-lactoylglutathionate(1-) | cytosol | 4.4.1.5 | ERR171259.contigs.RAST.CDS.99 | -
Hydroxyacylglutathione Hydrolase | H2O + (R)-S-lactoylglutathionate(1-) → Reduced glutathione + H+ + D-lactate | cytosol | 3.1.2.6 | ERR171259.contigs.RAST.CDS.2184 | -
D-Lactate Dehydrogenase | D-lactate + NAD+ ⇌ H+ + NADH + Pyruvate | cytosol | 1.1.1.28 | - | -
pyruvate formate lyase | CoA + Pyruvate → Acetyl-CoA + Formate | cytosol | 2.3.1.54 | (ERR171259.contigs.RAST.CDS.1891 or ERR171259.contigs.RAST.CDS.1399 or ERR171259.contigs.RAST.CDS.831 or ERR171259.contigs.RAST.CDS.437) or (ERR171259.contigs.RAST.CDS.438 or ERR171259.contigs.RAST.CDS.1400 or ERR171259.contigs.RAST.CDS.1890 or ERR171259.contigs.RAST.CDS.830) | -
Acetyl-CoA:carbon-dioxide ligase (ADP-forming) | Acetyl-CoA + Carboxybiotin-carboxyl-carrier protein → Holocarboxylase (biotin covalent bound to Lys residue of apoC) + Malonyl-CoA | cytosol | 6.4.1.2 | ERR171259.contigs.RAST.CDS.770 and ERR171259.contigs.RAST.CDS.771 | -
Pyruvate-flavodoxin oxidoreductase (EC 1.2.7.-) | Acetyl-CoA + CO2 + Reduced ferredoxin ⇌ CoA + Oxidized ferredoxin + H+ + Pyruvate | cytosol | 1.2.7.1 | ERR171259.contigs.RAST.CDS.176 | -
phosphotransacetylase | Acetyl-CoA + phosphate ⇌ Acetyl phosphate + CoA | cytosol | 2.3.1.8 | ERR171259.contigs.RAST.CDS.309 | -
acetate kinase | Acetate + ATP ⇌ Acetyl phosphate + ADP | cytosol | 2.7.2.1 | ERR171259.contigs.RAST.CDS.308 | -
acylphosphatase (2) | Acetyl phosphate + H2O → Acetate + H+ + phosphate | cytosol | 3.6.1.7 | ERR171259.contigs.RAST.CDS.316 | -
L-Lactate dehydrogenase, irreversible | 2 Ferricytochrome c + L-lactate → 2 Ferrocytochrome C + 2 H+ + Pyruvate | cytosol | - | ERR171259.contigs.RAST.CDS.2027 or ERR171259.contigs.RAST.CDS.110 or ERR171259.contigs.RAST.CDS.3094 | -
L-Lactate dehydrogenase (ubiquinone) | L-lactate + Ubiquinone-8 → Pyruvate + Ubiquinol-8 | cytosol | 1.1.2.3 | ERR171259.contigs.RAST.CDS.2027 or ERR171259.contigs.RAST.CDS.110 or ERR171259.contigs.RAST.CDS.3094 | -
L-Lactate dehydrogenase (menaquinone) | L-lactate + Menaquinone 8 → Menaquinol 8 + Pyruvate | cytosol | 1.1.2.3 | ERR171259.contigs.RAST.CDS.2027 or ERR171259.contigs.RAST.CDS.110 or ERR171259.contigs.RAST.CDS.3094 | -
Malic Enzyme (NADP) | L-malate + NADP+ → CO2 + NADPH + Pyruvate | cytosol | 1.1.1.40 | ERR171259.contigs.RAST.CDS.1236 | -

Genes: ERR171259.contigs.RAST.CDS.1989, ERR171259.contigs.RAST.CDS.770, ERR171259.contigs.RAST.CDS.771, ERR171259.contigs.RAST.CDS.308, ERR171259.contigs.RAST.CDS.316, ERR171259.contigs.RAST.CDS.1045, ERR171259.contigs.RAST.CDS.3131, ERR171259.contigs.RAST.CDS.1362, ERR171259.contigs.RAST.CDS.1050, ERR171259.contigs.RAST.CDS.1336, ERR171259.contigs.RAST.CDS.1390, ERR171259.contigs.RAST.CDS.523, ERR171259.contigs.RAST.CDS.2155, ERR171259.contigs.RAST.CDS.1915, ERR171259.contigs.RAST.CDS.1357, ERR171259.contigs.RAST.CDS.1885, ERR171259.contigs.RAST.CDS.2151, ERR171259.contigs.RAST.CDS.2736, ERR171259.contigs.RAST.CDS.2348, ERR171259.contigs.RAST.CDS.1496, ERR171259.contigs.RAST.CDS.1778, ERR171259.contigs.RAST.CDS.1908, ERR171259.contigs.RAST.CDS.1123, ERR171259.contigs.RAST.CDS.603, ERR171259.contigs.RAST.CDS.604, ERR171259.contigs.RAST.CDS.1122, ERR171259.contigs.RAST.CDS.2184, ERR171259.contigs.RAST.CDS.99, ERR171259.contigs.RAST.CDS.2027, ERR171259.contigs.RAST.CDS.110, ERR171259.contigs.RAST.CDS.3094, ERR171259.contigs.RAST.CDS.1236, ERR171259.contigs.RAST.CDS.3252, ERR171259.contigs.RAST.CDS.277, ERR171259.contigs.RAST.CDS.1891, ERR171259.contigs.RAST.CDS.1399, ERR171259.contigs.RAST.CDS.831, ERR171259.contigs.RAST.CDS.437, ERR171259.contigs.RAST.CDS.438, ERR171259.contigs.RAST.CDS.1400, ERR171259.contigs.RAST.CDS.1890, ERR171259.contigs.RAST.CDS.830, ERR171259.contigs.RAST.CDS.176, ERR171259.contigs.RAST.CDS.309

Subsystem: Pyruvate metabolism